# Protein modification > phosphorylation > CMGC protein kinase superfamily > CK-II protein kinase heterodimer > regulatory subunit beta

Organism: Oryza sativa Kitaake
Source: MapMan bin assignment (PLAZA 5.0)

Genes assigned to this bin (2):
- OsKitaake07g149100
- OsKitaake10g194800

Identifier: 18.4.3.9.2
Parent bin: Protein modification > phosphorylation > CMGC protein kinase superfamily > CK-II protein kinase heterodimer
